Organism: Mus musculus (translated from human by orthology)

Regulation collected from pathway and interaction resources:
Atm (Serine-protein kinase ATM) acts on [this gene product] [SPIKE; PMID 17525332]
Ar (Androgen receptor) regulates transcription of [this gene product] [HTRIdb; PMID 20610535]

Target: Pwwp3a
Identifier: Q6DID5
Protein name: PWWP domain-containing DNA repair factor 3A